LPS lipid A biosynthesis in Glycomyces paridis

Class: Bacterial outer membrane biogenesis. Proteins placed by automatic annotation (unreviewed entries).

Member: glucosamine-1-phosphate N-acetyltransferase (EC 2.3.1.157); UDP-N-acetylglucosamine diphosphorylase (EC 2.7.7.23). Genes: glmU (E9998_11190, A0A4S8PE56)
  alpha-D-glucosamine 1-phosphate + acetyl-CoA = N-acetyl-alpha-D-glucosamine 1-phosphate + CoA + H(+) [RHEA:13725]
  N-acetyl-alpha-D-glucosamine 1-phosphate + UTP + H(+) = UDP-N-acetyl-alpha-D-glucosamine + diphosphate [RHEA:13509]
